Organism: Scytalopus superciliaris. Proteins placed by automatic annotation (unreviewed entries).

Sub-pathway: IMP from hypoxanthine
Step 1 of 1: hypoxanthine phosphoribosyltransferase (EC 2.4.2.8). Genes: Prtfdc1 (SCYSUP_R12528, A0A7L1YD75)
  IMP + diphosphate = hypoxanthine + 5-phospho-alpha-D-ribose 1-diphosphate [RHEA:17973]
Step 1 of 1: hypoxanthine phosphoribosyltransferase (EC 2.4.2.8). Genes: Hprt1_0 (SCYSUP_R01630, A0A7L1YH25)
  GMP + diphosphate = guanine + 5-phospho-alpha-D-ribose 1-diphosphate [RHEA:25424]
  IMP + diphosphate = hypoxanthine + 5-phospho-alpha-D-ribose 1-diphosphate [RHEA:17973]

Not placed at a step:
Other members. Genes: Ampd3 (SCYSUP_R13771, A0A7L1YXE8), Ampd1 (SCYSUP_R10475, A0A7L1Z129)

Pathway: IMP biosynthesis via salvage pathway (purine metabolism) in Scytalopus superciliaris.
